Fatty acid degradation - Desulforapulum autotrophicum
KEGG pathway dat00071
Organism: Desulforapulum autotrophicum (Prokaryotes > Bacteria > Thermodesulfobacteriota > Desulforapulum)
Projected from a reference pathway through KEGG orthologs, so not all of it need apply to this organism.
Class: Metabolism > Lipid metabolism

beta-Oxidation (module M00087, partly present):
1) Palmitoyl-CoA => trans-Hexadec-2-enoyl-CoA. Palmitoyl-CoA + FAD <=> trans-Hexadec-2-enoyl-CoA + FADH2 (R01279, EC 1.3.8.7). Catalysed by acyl-CoA dehydrogenase: HRM2_03010, acd7 (HRM2_17530), acd9 (HRM2_27100), acd15 (HRM2_47480).
2) trans-Hexadec-2-enoyl-CoA <=> (S)-3-Hydroxyhexadecanoyl-CoA. Reaction R04738. No gene is listed for this step.
3) (S)-3-Hydroxyhexadecanoyl-CoA <=> 3-Oxopalmitoyl-CoA. (S)-3-Hydroxyhexadecanoyl-CoA + NAD+ <=> 3-Oxopalmitoyl-CoA + NADH + H+ (R04737, EC 1.1.1.35). Catalysed by 3-hydroxyacyl-CoA dehydrogenase: fadB (HRM2_48410).
4) 3-Oxopalmitoyl-CoA <=> Tetradecanoyl-CoA + Acetyl-CoA. Tetradecanoyl-CoA + Acetyl-CoA <=> CoA + 3-Oxopalmitoyl-CoA (R03991, EC 2.3.1.16). Catalysed by acetyl-CoA acyltransferase: fadA (HRM2_48420).
5) Tetradecanoyl-CoA => trans-Tetradec-2-enoyl-CoA. Tetradecanoyl-CoA + FAD <=> trans-Tetradec-2-enoyl-CoA + FADH2 (R03990, EC 1.3.8.7). Catalysed by acyl-CoA dehydrogenase: HRM2_03010, acd7, acd9, acd15.
6) trans-Tetradec-2-enoyl-CoA <=> (S)-3-Hydroxytetradecanoyl-CoA. Reaction R04740. No gene is listed for this step.
7) (S)-3-Hydroxytetradecanoyl-CoA <=> 3-Oxotetradecanoyl-CoA. (S)-3-Hydroxytetradecanoyl-CoA + NAD+ <=> 3-Oxotetradecanoyl-CoA + NADH (R04739, EC 1.1.1.35). Catalysed by 3-hydroxyacyl-CoA dehydrogenase: fadB.
8) 3-Oxotetradecanoyl-CoA <=> Lauroyl-CoA + Acetyl-CoA. Lauroyl-CoA + Acetyl-CoA <=> CoA + 3-Oxotetradecanoyl-CoA (R03858, EC 2.3.1.16). Catalysed by acetyl-CoA acyltransferase: fadA.
9) Lauroyl-CoA => 2-trans-Dodecenoyl-CoA. Lauroyl-CoA + FAD <=> 2-trans-Dodecenoyl-CoA + FADH2 (R03857, EC 1.3.8.7). Catalysed by acyl-CoA dehydrogenase: HRM2_03010, acd7, acd9, acd15.
10) 2-trans-Dodecenoyl-CoA <=> (S)-3-Hydroxydodecanoyl-CoA. Reaction R04170. No gene is listed for this step.
11) (S)-3-Hydroxydodecanoyl-CoA <=> 3-Oxododecanoyl-CoA. (S)-3-Hydroxydodecanoyl-CoA + NAD+ <=> 3-Oxododecanoyl-CoA + NADH + H+ (R04741, EC 1.1.1.35). Catalysed by 3-hydroxyacyl-CoA dehydrogenase: fadB.
12) 3-Oxododecanoyl-CoA <=> Decanoyl-CoA + Acetyl-CoA. Decanoyl-CoA + Acetyl-CoA <=> CoA + 3-Oxododecanoyl-CoA (R04742, EC 2.3.1.16). Catalysed by acetyl-CoA acyltransferase: fadA.
13) Decanoyl-CoA => trans-Dec-2-enoyl-CoA. Decanoyl-CoA + FAD <=> trans-Dec-2-enoyl-CoA + FADH2 (R04754, EC 1.3.8.7). Catalysed by acyl-CoA dehydrogenase: HRM2_03010, acd7, acd9, acd15.
14) trans-Dec-2-enoyl-CoA <=> (S)-Hydroxydecanoyl-CoA. Reaction R04744. No gene is listed for this step.
15) (S)-Hydroxydecanoyl-CoA <=> 3-Oxodecanoyl-CoA. (S)-Hydroxydecanoyl-CoA + NAD+ <=> 3-Oxodecanoyl-CoA + NADH + H+ (R04743, EC 1.1.1.35). Catalysed by 3-hydroxyacyl-CoA dehydrogenase: fadB.
16) 3-Oxodecanoyl-CoA <=> Octanoyl-CoA + Acetyl-CoA. Octanoyl-CoA + Acetyl-CoA <=> CoA + 3-Oxodecanoyl-CoA (R03778, EC 2.3.1.16). Catalysed by acetyl-CoA acyltransferase: fadA.
17) Octanoyl-CoA => trans-Oct-2-enoyl-CoA. Octanoyl-CoA + FAD <=> trans-Oct-2-enoyl-CoA + FADH2 (R03777, EC 1.3.8.7). Catalysed by acyl-CoA dehydrogenase: HRM2_03010, acd7, acd9, acd15.
18) trans-Oct-2-enoyl-CoA <=> (S)-3-Hydroxyoctanoyl-CoA. Reaction R04746. No gene is listed for this step.
19) (S)-3-Hydroxyoctanoyl-CoA <=> 3-Oxooctanoyl-CoA. (S)-3-Hydroxyoctanoyl-CoA + NAD+ <=> 3-Oxooctanoyl-CoA + NADH + H+ (R04745, EC 1.1.1.35). Catalysed by 3-hydroxyacyl-CoA dehydrogenase: fadB.
20) 3-Oxooctanoyl-CoA <=> Hexanoyl-CoA + Acetyl-CoA. Hexanoyl-CoA + Acetyl-CoA <=> CoA + 3-Oxooctanoyl-CoA (R04747, EC 2.3.1.16). Catalysed by acetyl-CoA acyltransferase: fadA.
21) Hexanoyl-CoA => trans-Hex-2-enoyl-CoA. Hexanoyl-CoA + FAD <=> trans-Hex-2-enoyl-CoA + FADH2 (R04751, EC 1.3.8.7). Catalysed by acyl-CoA dehydrogenase: HRM2_03010, acd7, acd9, acd15.
22) trans-Hex-2-enoyl-CoA <=> (S)-Hydroxyhexanoyl-CoA. Reaction R04749. No gene is listed for this step.
23) (S)-Hydroxyhexanoyl-CoA <=> 3-Oxohexanoyl-CoA. (S)-Hydroxyhexanoyl-CoA + NAD+ <=> 3-Oxohexanoyl-CoA + NADH + H+ (R04748, EC 1.1.1.35). Catalysed by 3-hydroxyacyl-CoA dehydrogenase: fadB.
24) 3-Oxohexanoyl-CoA <=> Butanoyl-CoA + Acetyl-CoA. Acetyl-CoA + Butanoyl-CoA <=> CoA + 3-Oxohexanoyl-CoA (R01177, EC 2.3.1.16, 2.3.1.9). Catalysed by acetyl-CoA C-acetyltransferase: atoB1 (HRM2_07720), atoB2 (HRM2_10040), atoB3 (HRM2_36610), atoB5 (HRM2_45290); acetyl-CoA acyltransferase: fadA.
25) Butanoyl-CoA => Crotonoyl-CoA. Butanoyl-CoA + FAD <=> FADH2 + Crotonoyl-CoA (R01175, EC 1.3.8.7). Catalysed by acyl-CoA dehydrogenase: HRM2_03010, acd7, acd9, acd15.
26) Crotonoyl-CoA <=> (S)-3-Hydroxybutanoyl-CoA. Reaction R03026. No gene is listed for this step.
27) (S)-3-Hydroxybutanoyl-CoA <=> Acetoacetyl-CoA. (S)-3-Hydroxybutanoyl-CoA + NAD+ <=> Acetoacetyl-CoA + NADH + H+ (R01975, EC 1.1.1.35). Catalysed by 3-hydroxyacyl-CoA dehydrogenase: fadB.
28) Acetoacetyl-CoA <=> Acetyl-CoA. 2 Acetyl-CoA <=> CoA + Acetoacetyl-CoA (R00238, EC 2.3.1.16, 2.3.1.9). Catalysed by acetyl-CoA C-acetyltransferase: atoB1, atoB2, atoB3, atoB5; acetyl-CoA acyltransferase: fadA.

Further reactions:
  Hexadecanoic acid <=> Palmitoyl-CoA. ATP + Hexadecanoic acid + CoA <=> AMP + Palmitoyl-CoA + Diphosphate (R01280, EC 6.2.1.3). Catalysed by long-chain-fatty-acid---CoA ligase: fadD1 (HRM2_03370), fadD3 (HRM2_13680), fadD6 (HRM2_21400), HRM2_28700, fadD7 (HRM2_47820), fadD8 (HRM2_47830).
  Primary alcohol <=> Aldehyde. Primary alcohol + NAD+ <=> Aldehyde + NADH + H+ (R00623, EC 1.1.1.1). Catalysed by alcohol dehydrogenase: adh3 (HRM2_02030), adh6 (HRM2_15450); alcohol dehydrogenase: adh4 (HRM2_15420).
  Aldehyde <=> Fatty acid. Aldehyde + NAD+ + H2O <=> Fatty acid + NADH + H+ (R00631, EC 1.2.1.3). Catalysed by aldehyde dehydrogenase (NAD+): HRM2_11640.

Modules complete in this genome:
  beta-Oxidation, acyl-CoA synthesis (M00086)
